# Amino sugar and nucleotide sugar metabolism - Pyrofollis japonicus
KEGG pathway pare00520
Organism: Pyrofollis japonicus (Prokaryotes > Archaea > Thermoproteota > Pyrofollis)
Projected from a reference pathway through KEGG orthologs, so not all of it need apply to this organism.
Class: Metabolism > Glycan biosynthesis and metabolism

GDP-Man biosynthesis, Fru-6P => GDP-Man (module M01000, complete in this genome):
1) D-Fructose 6-phosphate <=> D-Mannose 6-phosphate. D-Mannose 6-phosphate <=> D-Fructose 6-phosphate (R00772, EC 5.3.1.8). Catalysed by glucose/mannose-6-phosphate isomerase: PYJP_11170.
2) D-Mannose 6-phosphate <=> D-Mannose 1-phosphate (R01818, EC 5.4.2.8). Catalysed by phosphomannomutase / phosphoglucomutase: glmM_2 (PYJP_13570).
3) D-Mannose 1-phosphate <=> GDP-mannose. GTP + D-Mannose 1-phosphate <=> Diphosphate + GDP-mannose (R00885, EC 2.7.7.13). Catalysed by mannose-1-phosphate guanylyltransferase: PYJP_17100.

UDP-GlcNAc biosynthesis, prokaryotes, Fru-6P => UDP-GlcNAc (module M00909, partly present):
1) D-Fructose 6-phosphate => D-Glucosamine 6-phosphate. L-Glutamine + D-Fructose 6-phosphate <=> L-Glutamate + D-Glucosamine 6-phosphate (R00768, EC 2.6.1.16). Catalysed by glutamine---fructose-6-phosphate transaminase (isomerizing): glmS (PYJP_03230).
2) D-Glucosamine 6-phosphate <=> alpha-D-Glucosamine 1-phosphate. Reaction R02060. No gene is listed for this step.
3) alpha-D-Glucosamine 1-phosphate => N-Acetyl-alpha-D-glucosamine 1-phosphate. Acetyl-CoA + alpha-D-Glucosamine 1-phosphate <=> CoA + N-Acetyl-alpha-D-glucosamine 1-phosphate (R05332, EC 2.3.1.157). Catalysed by UDP-N-acetylglucosamine diphosphorylase / glucose-1-phosphate thymidylyltransferase / UDP-N-acetylgalactosamine diphosphorylase / glucosamine-1-phosphate N-acetyltransferase / galactosamine-1-phosphate N-acetyltransferase: glmU (PYJP_02370).
4) N-Acetyl-alpha-D-glucosamine 1-phosphate => UDP-N-acetyl-alpha-D-glucosamine. UTP + N-Acetyl-alpha-D-glucosamine 1-phosphate <=> Diphosphate + UDP-N-acetyl-alpha-D-glucosamine (R00416, EC 2.7.7.23). Catalysed by UDP-N-acetylglucosamine diphosphorylase / glucose-1-phosphate thymidylyltransferase / UDP-N-acetylgalactosamine diphosphorylase / glucosamine-1-phosphate N-acetyltransferase / galactosamine-1-phosphate N-acetyltransferase: glmU.

UDP-GalNAc biosynthesis, Fru-6P => UDP-GalNAc (module M01002, partly present):
1) D-Fructose 6-phosphate => D-Glucosamine 6-phosphate. Reaction R00768 (glmS), as in step 1 of module M00909.
2) D-Glucosamine 6-phosphate <=> D-Galactosamine 6-phosphate. Reaction R12220. No gene is listed for this step.
3) D-Galactosamine 6-phosphate <=> alpha-D-Galactosamine 1-phosphate. Reaction R12221. No gene is listed for this step.
4) alpha-D-Galactosamine 1-phosphate => N-Acetyl-alpha-D-galactosamine 1-phosphate. Acetyl-CoA + alpha-D-Galactosamine 1-phosphate <=> CoA + N-Acetyl-alpha-D-galactosamine 1-phosphate (R12242, EC 2.3.1.276). Catalysed by UDP-N-acetylglucosamine diphosphorylase / glucose-1-phosphate thymidylyltransferase / UDP-N-acetylgalactosamine diphosphorylase / glucosamine-1-phosphate N-acetyltransferase / galactosamine-1-phosphate N-acetyltransferase: glmU.
5) N-Acetyl-alpha-D-galactosamine 1-phosphate <=> UDP-N-acetyl-D-galactosamine. UTP + N-Acetyl-alpha-D-galactosamine 1-phosphate <=> Diphosphate + UDP-N-acetyl-D-galactosamine (R10183, EC 2.7.7.83). Catalysed by UDP-N-acetylglucosamine diphosphorylase / glucose-1-phosphate thymidylyltransferase / UDP-N-acetylgalactosamine diphosphorylase / glucosamine-1-phosphate N-acetyltransferase / galactosamine-1-phosphate N-acetyltransferase: glmU.

Further reactions:
alpha-D-Glucose 6-phosphate <=> D-Glucose 1-phosphate. D-Glucose 1-phosphate <=> alpha-D-Glucose 6-phosphate (R00959, EC 5.4.2.2). Catalysed by phosphomannomutase / phosphoglucomutase: glmM_2.
UDP-glucose <=> UDP-alpha-D-galactose (R00291, EC 5.1.3.2). Catalysed by UDP-glucose 4-epimerase: PYJP_17010.
alpha-D-Glucose 6-phosphate <=> beta-D-Fructose 6-phosphate (R02740, EC 5.3.1.9). Catalysed by glucose/mannose-6-phosphate isomerase: PYJP_11170.
alpha-D-Glucose 6-phosphate <=> D-Fructose 6-phosphate (R13199, EC 5.3.1.9). Catalysed by glucose/mannose-6-phosphate isomerase: PYJP_11170.
D-Glucose 1-phosphate => dTDP-glucose. dTTP + D-Glucose 1-phosphate <=> Diphosphate + dTDP-glucose (R02328, EC 2.7.7.24). Catalysed by UDP-N-acetylglucosamine diphosphorylase / glucose-1-phosphate thymidylyltransferase / UDP-N-acetylgalactosamine diphosphorylase / glucosamine-1-phosphate N-acetyltransferase / galactosamine-1-phosphate N-acetyltransferase: glmU.

Other genes on the map:
PYJP_16720: nucleotide sugar dehydrogenase [K13015; EC 1.1.1.136]

Modules complete in this genome:
GDP-Man biosynthesis, Fru-6P => GDP-Man (M01000)
